A KEGG organism pathway
Organism: Magallana gigas (Pacific oyster) (Eukaryotes > Animals > other Protostomes > Mollusks)
Derived from the reference map by orthology, which does not show that the pathway is active here.

[Reactions]
- Globotriaosylceramide => Globoside. UDP-N-acetyl-D-galactosamine + Globotriaosylceramide <=> UDP + Globoside (R05962, EC 2.4.1.79). Catalysed by galactosylgalactosylglucosylceramide beta-D-acetylgalactosaminyltransferase: 105335519, 105335520.
- iGb3-Cer => iGb4-Cer. UDP-N-acetyl-D-galactosamine + iGb3-Cer <=> UDP + iGb4-Cer (R11321, EC 2.4.1.79). Catalysed by galactosylgalactosylglucosylceramide beta-D-acetylgalactosaminyltransferase: 105335519, 105335520.
- Globoside => Globotriaosylceramide. H2O + Globoside <=> N-Acetyl-D-galactosamine + Globotriaosylceramide (R05963, EC 3.2.1.52). Catalysed by hexosaminidase: 105320156, 105320220, 105324557, 105324935, 105325215, 105325216, 105327085, 105331402, 105332068, 105343585, 105346729, 105348455, 117687051, 117688100, 136276629.
- Globoside => Galactosylgloboside. UDP-D-galactose + Globoside <=> UDP + Galactosylgloboside (R05964, EC 2.4.1.-). Catalysed by beta-1,3-galactosyltransferase 5: 105320164, 105334029, 105335339, 105346100.
- Galactosylgloboside => Globo-H. GDP-L-fucose + Galactosylgloboside <=> GDP + Globo-H (R05968, EC 2.4.1.69). Catalysed by galactoside 2-L-fucosyltransferase 1/2: 105324924, 105324936, 105324937, 105325455, 105325959, 105326082, 105326310, 105327892, 105327909, 105330520, 105332175, 105332210, 105332678, 105336015, 109617642, 109618315, 109618713, 117682678, 117682679, 117689798.
- Forssman antigen => Globoside. H2O + Forssman antigen <=> N-Acetyl-D-galactosamine + Globoside (R05966, EC 3.2.1.49). Catalysed by alpha-N-acetylgalactosaminidase: 105326821, 105331657, 105339434.
- IV4-alpha-Gal-Gb4Cer => NORint. UDP-N-acetyl-D-galactosamine + IV4-alpha-Gal-Gb4Cer <=> UDP + NORint (R11379, EC 2.4.1.79). Catalysed by galactosylgalactosylglucosylceramide beta-D-acetylgalactosaminyltransferase: 105335519, 105335520.

This pathway is Glycosphingolipid biosynthesis - globo and isoglobo series - Magallana gigas (Pacific oyster).
KEGG pathway crg00603
Class: Metabolism > Glycan biosynthesis and metabolism
